# Glycerophospholipid metabolism - Kaistella haifensis
KEGG pathway khi00564
Organism: Kaistella haifensis (Prokaryotes > Bacteria > Bacteroidota > Kaistella)
The steps and any description are KEGG's general ones. This genome's genes are matched to them by orthology.
Class: Metabolism > Lipid metabolism

Phosphatidylethanolamine (PE) biosynthesis, PA => PS => PE (module M00093, complete in this genome):
(1) Phosphatidate => CDP-diacylglycerol. CTP + Phosphatidate <=> Diphosphate + CDP-diacylglycerol (R01799, EC 2.7.7.41). Catalysed by phosphatidate cytidylyltransferase: EG338_02860.
(2) CDP-diacylglycerol => Phosphatidylserine. CDP-diacylglycerol + L-Serine <=> CMP + Phosphatidylserine (R01800, EC 2.7.8.8). Catalysed by CDP-diacylglycerol---serine O-phosphatidyltransferase: EG338_12805.
(3) Phosphatidylserine => Phosphatidylethanolamine. Phosphatidylserine <=> Phosphatidylethanolamine + CO2 (R02055, EC 4.1.1.65). Catalysed by phosphatidylserine decarboxylase: EG338_02865.

Further reactions:
- 1,2-Diacyl-sn-glycerol => Phosphatidate. ATP + 1,2-Diacyl-sn-glycerol <=> ADP + Phosphatidate (R02240, EC 2.7.1.107). Catalysed by diacylglycerol kinase (ATP): EG338_10150.
- sn-Glycerol 3-phosphate <=> Glycerone phosphate. sn-Glycerol 3-phosphate + NAD+ <=> Glycerone phosphate + NADH + H+ (R00842, EC 1.1.1.94). Catalysed by glycerol-3-phosphate dehydrogenase (NAD(P)+): EG338_09455.
- 1-Acyl-sn-glycerol 3-phosphate => Phosphatidate. Phosphatidate + CoA <=> 1-Acyl-sn-glycerol 3-phosphate + Acyl-CoA (R02241, EC 2.3.1.51). Catalysed by 1-acyl-sn-glycerol-3-phosphate acyltransferase: EG338_00515.
- sn-Glycerol 3-phosphate <=> Glycerone phosphate. sn-Glycerol 3-phosphate + NADP+ <=> Glycerone phosphate + NADPH + H+ (R00844, EC 1.1.1.94). Catalysed by glycerol-3-phosphate dehydrogenase (NAD(P)+): EG338_09455.

Modules complete in this genome:
- Phosphatidylethanolamine (PE) biosynthesis, PA => PS => PE (M00093)
